A KEGG organism pathway
Organism: Pulveribacter suum (Prokaryotes > Bacteria > Betaproteobacteria > Pulveribacter)
Projected from a reference pathway through KEGG orthologs, so not all of it need apply to this organism.

## Genes
nth (C7H73_09120): endonuclease III [K10773; EC 3.2.2.-, 4.2.99.18]
C7H73_01590: uracil-DNA glycosylase [K03648; EC 3.2.2.27]
mutY (C7H73_13510): A/G-specific adenine glycosylase [K03575; EC 3.2.2.31]
C7H73_02250: DNA-3-methyladenine glycosylase [K03652; EC 3.2.2.21]
C7H73_13520: formamidopyrimidine-DNA glycosylase [K10563; EC 3.2.2.23, 4.2.99.18]
C7H73_10690: DNA-3-methyladenine glycosylase [K01247; EC 3.2.2.21]
C7H73_09230: adenosine deaminase [K13529; EC 3.2.2.21]
C7H73_00215: DNA-3-methyladenine glycosylase I [K01246; EC 3.2.2.20]
C7H73_03010: hypothetical protein [K21929; EC 3.2.2.27]
C7H73_07635: uracil-DNA glycosylase [K21929; EC 3.2.2.27]
xth (C7H73_02470): exodeoxyribonuclease III [K01142; EC 3.1.11.2]
xth (C7H73_06735): exodeoxyribonuclease III [K01142; EC 3.1.11.2]
C7H73_05680: DNA polymerase I [K02335; EC 2.7.7.7]
recJ (C7H73_14115): single-stranded-DNA-specific exonuclease RecJ [K07462; EC 3.1.-.-]
ligA (C7H73_09300): DNA ligase [K01972; EC 6.5.1.2]

The pathway described above: Base excision repair - Pulveribacter suum
KEGG pathway melm03410
Class: Genetic Information Processing > Replication and repair

Base excision repair (BER) is the predominant DNA damage repair pathway for the processing of small base lesions, derived from oxidation and alkylation damages. BER is normally defined as DNA repair initiated by lesion-specific DNA glycosylases and completed by either of the two sub-pathways: short-patch BER where only one nucleotide is replaced and long-patch BER where 2-13 nucleotides are replaced. Each sub-pathway of BER relies on the formation of protein complexes that assemble at the site of the DNA lesion and facilitate repair in a coordinated fashion. This process of complex formation appears to provide an increase in specificity and efficiency to the BER pathway, thereby facilitating the maintenance of genome integrity by preventing the accumulation of highly toxic repair intermediates.
